Multi-process regulation > G-protein-dependent signalling > heterotrimeric G-protein complex > non-canonical component alpha (XLG)
Triticum turgidum, MapMan bin assignment (PLAZA 5.0)

Identifier: 27.9.2.2
Parent bin: Multi-process regulation > G-protein-dependent signalling > heterotrimeric G-protein complex

Genes assigned to this bin (7):
TRITD4Av1G255150, TRITD5Av1G031950, TRITD5Bv1G030570, TRITD6Av1G001320, TRITD6Bv1G002140, TRITD7Av1G001120, TRITD7Av1G007550
